Organism: Carnobacterium iners. Proteins placed by automatic annotation (unreviewed entries).

Sub-pathway: GMP from XMP (L-Gln route)
Step 1 of 1: GMP synthase (glutamine-hydrolyzing) (EC 6.3.5.2). Genes: guaA (SAMN04488700_1310, A0A1X7N3J0)
  XMP + L-glutamine + ATP + H2O = GMP + L-glutamate + AMP + diphosphate + 2 H(+) [RHEA:11680]

Pathway: GMP biosynthesis (purine metabolism) in Carnobacterium iners.
